# secondary metabolism > sulfur-containing > glucosinolates > synthesis > aliphatic > methylthioalkylmalate dehydrogenase (MAM-DH);amino acid metabolism > synthesis > branched chain group

Organism: Chlamydomonas reinhardtii
Source: MapMan bin assignment (MapMan 3, JGI v5.5)

secondary metabolism > sulfur-containing > glucosinolates > synthesis > aliphatic > methylthioalkylmalate dehydrogenase (MAM-DH);amino acid metabolism > synthesis > branched chain group > leucine specific (1):
CHLRE_07g325400v5

Parent bin: secondary metabolism > sulfur-containing > glucosinolates > synthesis > aliphatic > methylthioalkylmalate dehydrogenase (MAM-DH);amino acid metabolism > synthesis
Child terms with annotated genes: secondary metabolism > sulfur-containing > glucosinolates > synthesis > aliphatic > methylthioalkylmalate dehydrogenase (MAM-DH);amino acid metabolism > synthesis > branched chain group > leucine specific (1)
